Phenylalanine, tyrosine and tryptophan biosynthesis - Neomoorella thermoacetica DSM 2955
KEGG pathway mthz00400
Organism: Neomoorella thermoacetica DSM 2955 (Prokaryotes > Bacteria > Clostridia > Neomoorella)
Derived from the reference map by orthology, which does not show that the pathway is active here.
Class: Metabolism > Amino acid metabolism

[Shikimate pathway, phosphoenolpyruvate + erythrose-4P => chorismate (module M00022, complete in this genome)]
1) Phosphoenolpyruvate + D-Erythrose 4-phosphate => 2-Dehydro-3-deoxy-D-arabino-heptonate 7-phosphate. Phosphoenolpyruvate + D-Erythrose 4-phosphate + H2O <=> 2-Dehydro-3-deoxy-D-arabino-heptonate 7-phosphate + Orthophosphate (R01826, EC 2.5.1.54). Catalysed by 3-deoxy-7-phosphoheptulonate synthase: aroF1 (MOTHA_c14060), aroF3 (MOTHA_c25640).
2) 2-Dehydro-3-deoxy-D-arabino-heptonate 7-phosphate => 3-Dehydroquinate. 2-Dehydro-3-deoxy-D-arabino-heptonate 7-phosphate <=> 3-Dehydroquinate + Orthophosphate (R03083, EC 4.2.3.4). Catalysed by 3-dehydroquinate synthase: aroB (MOTHA_c16320).
3) 3-Dehydroquinate <=> 3-Dehydroshikimate. 3-Dehydroquinate <=> 3-Dehydroshikimate + H2O (R03084, EC 4.2.1.10). Catalysed by 3-dehydroquinate dehydratase II: yqhS (MOTHA_c16170).
4) 3-Dehydroshikimate <=> Shikimate. Shikimate + NADP+ <=> 3-Dehydroshikimate + NADPH + H+ (R02413, EC 1.1.1.25). Catalysed by shikimate dehydrogenase: aroE (MOTHA_c16350).
5) Shikimate => Shikimate 3-phosphate. ATP + Shikimate <=> ADP + Shikimate 3-phosphate (R02412, EC 2.7.1.71). Catalysed by shikimate kinase: aroK (MOTHA_c16330).
6) Shikimate 3-phosphate <=> 5-O-(1-Carboxyvinyl)-3-phosphoshikimate. Phosphoenolpyruvate + Shikimate 3-phosphate <=> Orthophosphate + 5-O-(1-Carboxyvinyl)-3-phosphoshikimate (R03460, EC 2.5.1.19). Catalysed by 3-phosphoshikimate 1-carboxyvinyltransferase: aroA1 (MOTHA_c14030).
7) 5-O-(1-Carboxyvinyl)-3-phosphoshikimate => Chorismate. 5-O-(1-Carboxyvinyl)-3-phosphoshikimate <=> Chorismate + Orthophosphate (R01714, EC 4.2.3.5). Catalysed by chorismate synthase: aroF2 (MOTHA_c16340).

[Tryptophan biosynthesis, chorismate => tryptophan (module M00023, complete in this genome)]
1) Chorismate => Anthranilate. Chorismate + Ammonia <=> Anthranilate + Pyruvate + H2O (R00985, EC 4.1.3.27). Catalysed by anthranilate synthase component I: trpE (MOTHA_c14130); anthranilate synthase component II: pabA (MOTHA_c14120). Alternatively: Chorismate + L-Glutamine <=> Anthranilate + Pyruvate + L-Glutamate (R00986, EC 4.1.3.27). Catalysed by anthranilate synthase component I: trpE; anthranilate synthase component II: pabA.
2) Anthranilate <=> N-(5-Phospho-D-ribosyl)anthranilate. N-(5-Phospho-D-ribosyl)anthranilate + Diphosphate <=> Anthranilate + 5-Phospho-alpha-D-ribose 1-diphosphate (R01073, EC 2.4.2.18). Catalysed by anthranilate phosphoribosyltransferase: trpD (MOTHA_c14110).
3) N-(5-Phospho-D-ribosyl)anthranilate <=> 1-(2-Carboxyphenylamino)-1-deoxy-D-ribulose 5-phosphate (R03509, EC 5.3.1.24). Catalysed by phosphoribosylanthranilate isomerase: trpF (MOTHA_c14090).
4) 1-(2-Carboxyphenylamino)-1-deoxy-D-ribulose 5-phosphate <=> Indoleglycerol phosphate. 1-(2-Carboxyphenylamino)-1-deoxy-D-ribulose 5-phosphate <=> Indoleglycerol phosphate + CO2 + H2O (R03508, EC 4.1.1.48). Catalysed by indole-3-glycerol phosphate synthase: trpC (MOTHA_c14100).
5) Indoleglycerol phosphate <=> L-Tryptophan. L-Serine + Indoleglycerol phosphate <=> L-Tryptophan + D-Glyceraldehyde 3-phosphate + H2O (R02722, EC 4.2.1.20). Catalysed by tryptophan synthase alpha chain: trpA (MOTHA_c14070); tryptophan synthase beta chain: trpB (MOTHA_c14080).

[Phenylalanine biosynthesis, chorismate => phenylpyruvate => phenylalanine (module M00024, partly present)]
1) Chorismate <=> Prephenate (R01715, EC 5.4.99.5). Catalysed by chorismate mutase: aroH (MOTHA_c14140).
2) Prephenate => Phenylpyruvate. Prephenate <=> Phenylpyruvate + H2O + CO2 (R01373, EC 4.2.1.51). Catalysed by prephenate dehydratase: pheA (MOTHA_c14050).
3) Phenylpyruvate <=> L-Phenylalanine. L-Phenylalanine + 2-Oxoglutarate <=> Phenylpyruvate + L-Glutamate (R00694, EC 2.6.1.1, 2.6.1.9). Catalysed by aspartate aminotransferase: MOTHA_c15650, MOTHA_c20730; histidinol-phosphate aminotransferase: hisC2 (MOTHA_c05450).

[Tyrosine biosynthesis, chorismate => HPP => tyrosine (module M00025, partly present)]
1) Chorismate <=> Prephenate. Reaction R01715 (aroH), as in step 1 of module M00024.
2) Prephenate <=> 3-(4-Hydroxyphenyl)pyruvate. Prephenate + NAD+ <=> 3-(4-Hydroxyphenyl)pyruvate + CO2 + NADH + H+ (R01728, EC 1.3.1.12). Catalysed by prephenate dehydrogenase: MOTHA_c14040.
3) 3-(4-Hydroxyphenyl)pyruvate <=> L-Tyrosine. L-Tyrosine + 2-Oxoglutarate <=> 3-(4-Hydroxyphenyl)pyruvate + L-Glutamate (R00734, EC 2.6.1.1, 2.6.1.9). Catalysed by aspartate aminotransferase: MOTHA_c15650, MOTHA_c20730; histidinol-phosphate aminotransferase: hisC2.

[Further reactions]
- L-Arogenate => L-Phenylalanine. L-Arogenate <=> L-Phenylalanine + H2O + CO2 (R00691, EC 4.2.1.51). Catalysed by prephenate dehydratase: pheA.
- Indoleglycerol phosphate <=> Indole. Indoleglycerol phosphate <=> Indole + D-Glyceraldehyde 3-phosphate (R02340, EC 4.2.1.20). Catalysed by tryptophan synthase alpha chain: trpA; tryptophan synthase beta chain: trpB.
- Indole => L-Tryptophan. L-Serine + Indole <=> L-Tryptophan + H2O (R00674, EC 4.2.1.20). Catalysed by tryptophan synthase alpha chain: trpA; tryptophan synthase beta chain: trpB.

[Modules complete in this genome]
- Shikimate pathway, phosphoenolpyruvate + erythrose-4P => chorismate (M00022)
- Tryptophan biosynthesis, chorismate => tryptophan (M00023)
